# Bacterial secretion system - Tistrella mobilis
KEGG pathway tmo03070
Organism: Tistrella mobilis (Prokaryotes > Bacteria > Alphaproteobacteria > Tistrella)
The steps and any description are KEGG's general ones. This genome's genes are matched to them by orthology.
Class: Environmental Information Processing > Membrane transport

[Genes]
bepC (TMO_1517): type I secretion outer membrane protein, TolC family [K12340]
bepC (TMO_1910): TolC family type I secretion outer membrane protein [K12340]
TMO_1918: hypothetical protein [K02455]
secD (TMO_1547): Preprotein translocase subunit SecD [K03072]
secD (TMO_c0594): protein-export membrane protein SECD [K12257]
secF (TMO_1548): Preprotein translocase subunit SecF [K03074]
TMO_2646: preprotein translocase subunit SecE [K03073]
TMO_1749: hypothetical protein [K03075]
secY (TMO_2612): preprotein translocase, SecY subunit [K03076]
yajC (TMO_1546): preprotein translocase subunit YajC [K03210]
oxaA (TMO_2712): 60 kDa inner membrane insertion protein [K03217]
secA (TMO_0353): preprotein translocase subunit SecA [K03070; EC 7.4.2.8]
ftsY (TMO_0166): Signal recognition particle GTPase [K03110]
secB (TMO_3396): preprotein translocase subunit SecB [K03071]
TMO_3247: signal recognition particle, subunit SRP54 [K03106; EC 3.6.5.4]
tatA (TMO_1536): Sec-independent protein translocase protein tatA/E-like protein [K03116]
tatB (TMO_1537): Sec-independent protein translocase protein TatB [K03117]
tatC (TMO_1538): sec-independent protein translocase protein [K03118]
TMO_a0068: vgrG protein [K11904]
TMO_a0095: VgrG protein [K11904]
TMO_a0092: hypothetical protein [K11903]
TMO_a0080: type VI secretion lipoprotein, VC_A0113 family [K11906]
TMO_a0077: hypothetical protein [K11891]
TMO_a0078: hypothetical protein [K11892]
TMO_a0082: type VI secretion ATPase, ClpV1 family [K11907]
TMO_a0073: ppkA-related protein [K11912; EC 2.7.11.1]
TMO_a0081: FHA domain-containing protein [K11913]
prpC (TMO_a0075): Ser/Thr protein phosphatase [K11915; EC 3.1.3.16]
